# Autoimmune thyroid disease - Herpailurus yagouaroundi (jaguarundi)
KEGG pathway pyu05320
Organism: Herpailurus yagouaroundi (jaguarundi) (Eukaryotes > Animals > Mammals > Carnivora)
Genes are placed on KEGG's reference pathway by orthology. The organism may not use every step.
Class: Human Diseases > Immune disease

The classification of autoimmune throid disease (AITD) includes Hashimoto's thyroiditis (HT) or chronic autoimmune thyroiditis and its variants, Graves' disease (GD) and autoimmune atrophic thyroiditis or primary myxedema. HT is characterized by the presence of goitre, thyroid autoantibodies against thyroid peroxidase (TPO) and thyroglobulin (Tg) in serum and varying degrees of thyroid dysfunction. During HT, self-reactive CD4+ T lymphocytes (Th) recruit B cells and CD8+ T cells (CTL) into the thyroid. Disease progression leads to the death of thyroid cells and hypothyroidism. Both autoantibodies and thyroid-specific cytotoxic T lymphocytes (CTLs) have been proposed to be responsible for autoimmune thyrocyte depletion. In GD, the TSH-R is the most important autoantigen. Antibodies directed against it mimic the effects of the hormone on thyroid cells, TSH, stimulating autonomous production of thyroxine and triiodothyronine and causing hyperthyroidism. The presence of TSH-R-blocking antibodies that bind the TSH receptor in a similar fashion to the antibodies in patients with Grave's disease but that block rather than activate the receptor explains some cases of atrophic hypothyroidism.

Interactions and regulation (reference wiring, genes placed by orthology)
CD80/CD86 activates CD28.
121021858 [MHC2] group (121021858 [MHC2], 121023070 [MHC2], 121026708 [MHC2], 121026710 [MHC2], 121026711 [MHC2], 121029254 [MHC2], 121029256 [MHC2], 121029263 [MHC2], 121029264 [MHC2], 121029266 [MHC2], 121029268 [MHC2], 121029269 [MHC2]) activates 121031448 [TRAV]/121028976 [TRBV].
FASLG activates FAS.
121016637 [MHC1] group (121016637 [MHC1], 121022363 [MHC1], 121023084 [MHC1], 121023085 [MHC1], 121023100 [MHC1], 121023114 [MHC1], 121023115 [MHC1], 121024246 [MHC1], 121024278 [MHC1]) activates 121031448 [TRAV]/121028976 [TRBV].
CD40LG activates CD40.
CD86 activates CD28.

Genes
TPO (121044026): LOW QUALITY PROTEIN: thyroid peroxidase [K00431; EC 1.11.1.8]
121031586: granzyme B [K01353; EC 3.4.21.79]
121031587: granzyme B [K01353; EC 3.4.21.79]
CD40 (121012094): tumor necrosis factor receptor superfamily member 5 isoform X1 [K03160]
CD40LG (121025809): CD40 ligand [K03161]
TSHR (121032135): thyrotropin receptor isoform X1 [K04249]
FASLG (121015025): tumor necrosis factor ligand superfamily member 6 [K04389]
FAS (121016588): tumor necrosis factor receptor superfamily member 6 isoform X1 [K04390]
TSHB (121027745): thyrotropin subunit beta [K05251]
CD80 (121036277): T-lymphocyte activation antigen CD80 isoform X1 [K05412]
CD86 (121036316): T-lymphocyte activation antigen CD86 isoform X1 [K05413]
121034395: interferon alpha [K05414]
121035166: interferon alpha [K05414]
IL5 (121010680): interleukin-5 [K05428]
IL2 (121030128): interleukin-2 [K05429]
IL4 (121010879): interleukin-4 [K05430]
IL10 (121022407): interleukin-10 [K05443]
CD28 (121030946): T-cell-specific surface glycoprotein CD28 [K06470]
CTLA4 (121030948): cytotoxic T-lymphocyte-associated protein 4 [K06538]
121016637: H-2 class I histocompatibility antigen, Q10 alpha chain-like isoform X1 [K06751]
121022363: LOW QUALITY PROTEIN: patr class I histocompatibility antigen, A-2 alpha chain-like [K06751]
121023084: DLA class I histocompatibility antigen, A9/A9 alpha chain-like isoform X1 [K06751]
121023085: class I histocompatibility antigen, Gogo-C*0203 alpha chain-like isoform X1 [K06751]
121023100: LOW QUALITY PROTEIN: BOLA class I histocompatibility antigen, alpha chain BL3-7-like [K06751]
121023114: class I histocompatibility antigen, Gogo-B*0101 alpha chain-like isoform X1 [K06751]
121023115: LOW QUALITY PROTEIN: DLA class I histocompatibility antigen, A9/A9 alpha chain-like [K06751]
121024246: class I histocompatibility antigen, Gogo-B*0201 alpha chain-like isoform X1 [K06751]
121024278: class I histocompatibility antigen, Gogo-B*0201 alpha chain-like [K06751]
121021858: HLA class II histocompatibility antigen, DR alpha chain [K06752]
121023070: HLA class II histocompatibility antigen, DR alpha chain-like [K06752]
121026708: DLA class II histocompatibility antigen, DR-1 beta chain-like [K06752]
121026710: HLA class II histocompatibility antigen, DR beta 5 chain-like [K06752]
121026711: DLA class II histocompatibility antigen, DR-1 beta chain-like [K06752]
121029254: DLA class II histocompatibility antigen, DR-1 beta chain-like [K06752]
121029256: HLA class II histocompatibility antigen, DO beta chain-like isoform X1 [K06752]
121029263: HLA class II histocompatibility antigen, DM beta chain isoform X1 [K06752]
121029264: HLA class II histocompatibility antigen, DM alpha chain [K06752]
121029266: HLA class II histocompatibility antigen, DO alpha chain [K06752]
121029268: HLA class II histocompatibility antigen, DP beta 1 chain [K06752]
121029269: LOW QUALITY PROTEIN: HLA class II histocompatibility antigen, DP alpha 1 chain [K06752]
PRF1 (121036746): perforin-1 isoform X1 [K07818]
CGA (121029152): glycoprotein hormones alpha chain [K08522]
121031448: T cell receptor alpha chain V region [K10784]
121028976: T-cell receptor beta chain V region [K10785]
TG (121043004): thyroglobulin [K10809]
